Organism: Lotus japonicus
Source: MapMan bin assignment (PLAZA 5.0)

Genes assigned to this bin (2):
- Lj4g0015995
- Lj1g0001050

MapMan bin: Cell cycle organisation > cell cycle control > regulation > transcription factor (DEL)
Identifier: 13.1.2.3
Parent bin: Cell cycle organisation > cell cycle control > regulation
